Organism: Actinidia chinensis
Source: MapMan bin assignment (PLAZA 5.0)

Genes assigned to this bin (2):
- Actinidia15054
- Actinidia13502

MapMan bin: Coenzyme metabolism > phylloquinone biosynthesis > 1,4-dihydroxy-2-naphthoyl-CoA synthase (MenB/DHNS)
Identifier: 7.14.5
Parent bin: Coenzyme metabolism > phylloquinone biosynthesis
